Organism: Kocuria rosea subsp. polaris. Proteins placed by automatic annotation (unreviewed entries).

Member: tRNA-guanosine(34) preQ1 transglycosylase (EC 2.4.2.29). Genes: tgt (GY22_11710, A0A0A6VQ36)
  7-aminomethyl-7-carbaguanine + guanosine(34) in tRNA = 7-aminomethyl-7-carbaguanosine(34) in tRNA + guanine [RHEA:24104]

Pathway: tRNA-queuosine biosynthesis (trna modification) in Kocuria rosea subsp. polaris.
